Propanoate metabolism in unclassified Blautia (metagenomic species pangenome msp_1891)
Subsystem of Gut microbiome atlas model msp_1891, a genome-scale metabolic model of unclassified Blautia (metagenomic species pangenome msp_1891). It holds 5 reactions.
The model file names no subsystems; reactions are grouped by the subsystem or pathway that their identifiers have in BiGG, VMH, KEGG or MetaCyc, so a group may be only a fragment of its pathway.

- 1,2-Propanediol → H2O + Propanal in the cytosol. Propane-1,2-diol hydro-lyase (EC 4.2.1.28), no gene assigned.
- NADH + H+ + Propanal → NAD + Optal in the cytosol. Propane-1,3-diol:NAD+ 1-oxidoreductase (EC 1.1.1.202), no gene assigned.
- CoA + 2-Oxobutyrate → Formate + Propionyl-CoA in the cytosol. Acetyl-CoA:formate C-acetyltransferase (EC 2.3.1.54), no gene assigned.
- Phosphate + H+ + Propionyl-CoA ⇌ CoA + Propionyl phosphate in the cytosol. acetyl-CoA:phosphate acetyltransferase (EC 2.3.1.8), no gene assigned.
- ADP + Propionyl phosphate → ATP + H+ + Propionate in the cytosol. ATP:acetate phosphotransferase (EC 2.7.2.1, 2.7.2.15), no gene assigned.